Organism: Flavobacterium supellecticarium. Proteins placed by automatic annotation (unreviewed entries).

Member: tRNA-guanosine(34) preQ1 transglycosylase (EC 2.4.2.29). Genes: tgt (E6C50_10555, A0A4S3ZVF4)
  7-aminomethyl-7-carbaguanine + guanosine(34) in tRNA = 7-aminomethyl-7-carbaguanosine(34) in tRNA + guanine [RHEA:24104]
Member: S-adenosylmethionine:tRNA ribosyltransferase-isomerase (EC 2.4.99.17). Genes: queA (E6C50_12730, A0A4S3ZTQ4)
  7-aminomethyl-7-carbaguanosine(34) in tRNA + S-adenosyl-L-methionine = epoxyqueuosine(34) in tRNA + adenine + L-methionine + 2 H(+) [RHEA:32155]
Member: epoxyqueuosine reductase (EC 1.17.99.6). Genes: queG (E6C50_13965, A0A4S3ZTB3)
  epoxyqueuosine(34) in tRNA + AH2 = queuosine(34) in tRNA + A + H2O [RHEA:32159]

Pathway: tRNA-queuosine biosynthesis (trna modification) in Flavobacterium supellecticarium.
